Organism: Fragaria vesca
Source: MapMan bin assignment (PLAZA 5.0)

Genes assigned to this bin (1):
- FvH4_4g12260

MapMan bin: Secondary metabolism > terpenoids > carotenoid biosynthesis > carotenes > zeta-carotene isomerase (Z-ISO)
Identifier: 9.1.6.1.3
Parent bin: Secondary metabolism > terpenoids > carotenoid biosynthesis > carotenes
